# DNA replication - Mycolicibacterium senegalense
KEGG pathway msen03030
Organism: Mycolicibacterium senegalense (Prokaryotes > Bacteria > Actinomycetota > Mycolicibacterium)
The steps and any description are KEGG's general ones. This genome's genes are matched to them by orthology.
Class: Genetic Information Processing > Replication and repair

A complex network of interacting proteins and enzymes is required for DNA replication. Generally, DNA replication follows a multistep enzymatic pathway. At the DNA replication fork, a DNA helicase (DnaB or MCM complex) precedes the DNA synthetic machinery and unwinds the duplex parental DNA in cooperation with the SSB or RPA. On the leading strand, replication occurs continuously in a 5 to 3 direction, whereas on the lagging strand, DNA replication occurs discontinuously by synthesis and joining of short Okazaki fragments. In prokaryotes, the leading strand replication apparatus consists of a DNA polymerase (pol III core), a sliding clamp (beta), and a clamp loader (gamma delta complex). The DNA primase (DnaG) is needed to form RNA primers. Normally, during replication of the lagging-strand DNA template, an RNA primer is removed either by an RNase H or by the 5 to 3 exonuclease activity of DNA pol I, and the DNA ligase joins the Okazaki fragments. In eukaryotes, three DNA polymerases (alpha, delta, and epsilon) have been identified. DNA primase forms a permanent complex with DNA polymerase alpha. PCNA and RFC function as a clamp and a clamp loader. FEN 1 and RNase H1 remove the RNA from the Okazaki fragments and DNA ligase I joins the DNA.

Genes
  K3U95_15570: DEDD exonuclease domain-containing protein [K02342; EC 2.7.7.7]
  K3U95_26910: DEDDh family exonuclease [K02342; EC 2.7.7.7]
  dnaE (K3U95_12165): DNA polymerase III subunit alpha [K02337; EC 2.7.7.7]
  K3U95_26965: DNA polymerase III subunits gamma/tau [K02343; EC 2.7.7.7]
  K3U95_26275: DNA polymerase III subunit delta' [K02341; EC 2.7.7.7]
  holA (K3U95_10435): DNA polymerase III subunit delta [K02340; EC 2.7.7.7]
  dnaN (K3U95_00010): DNA polymerase III subunit beta [K02338; EC 2.7.7.7]
  K3U95_28705: replicative DNA helicase [K02314; EC 5.6.2.3]
  dnaG (K3U95_16460): DNA primase [K02316; EC 2.7.7.101]
  K3U95_10045: single-stranded DNA-binding protein [K03111]
  K3U95_28720: single-stranded DNA-binding protein [K03111]
  rnhA (K3U95_23330): ribonuclease HI [K03469; EC 3.1.26.4]
  K3U95_15825: bifunctional RNase H/acid phosphatase [K22316; EC 3.1.26.4, 3.1.3.73]
  K3U95_18025: ribonuclease HII [K03470; EC 3.1.26.4]
  polA (K3U95_14810): DNA polymerase I [K02335; EC 2.7.7.7]
  ligA (K3U95_18430): NAD-dependent DNA ligase LigA [K01972; EC 6.5.1.2]
